Organism: Sanguibacter antarcticus. Proteins placed by automatic annotation (unreviewed entries).

Sub-pathway: (S)-lactate from pyruvate
Step 1 of 1: L-lactate dehydrogenase (EC 1.1.1.27). Genes: ldh (ATL42_1364, A0A2A9E380)
  (S)-lactate + NAD(+) = pyruvate + NADH + H(+) [RHEA:23444]

Pathway: pyruvate fermentation to lactate (fermentation) in Sanguibacter antarcticus.
